Organism: Dyella telluris. Proteins placed by automatic annotation (unreviewed entries).

Sub-pathway: (S)-dihydroorotate from bicarbonate
Step 1 of 3: carbamoyl-phosphate synthase (glutamine-hydrolyzing) (EC 6.3.5.5); glutaminase (EC 3.5.1.2). Genes: carA (H8F01_18045, A0A7G8Q2E3)
  hydrogencarbonate + L-glutamine + 2 ATP + H2O = carbamoyl phosphate + L-glutamate + 2 ADP + phosphate + 2 H(+) [RHEA:18633]
  L-glutamine + H2O = L-glutamate + NH4(+) [RHEA:15889]
Step 1 of 3: carbamoyl-phosphate synthase (glutamine-hydrolyzing) (EC 6.3.5.5); carbamoyl-phosphate synthase (ammonia) (EC 6.3.4.16). Genes: carB (H8F01_18050, A0A7G8Q2E4)
  hydrogencarbonate + L-glutamine + 2 ATP + H2O = carbamoyl phosphate + L-glutamate + 2 ADP + phosphate + 2 H(+) [RHEA:18633]
  hydrogencarbonate + NH4(+) + 2 ATP = carbamoyl phosphate + 2 ADP + phosphate + 2 H(+) [RHEA:18029]
Step 2 of 3: aspartate carbamoyltransferase (EC 2.1.3.2). Genes: pyrB (H8F01_14500, A0A7G8Q0L0)
  carbamoyl phosphate + L-aspartate = N-carbamoyl-L-aspartate + phosphate + H(+) [RHEA:20013]
Step 3 of 3: dihydroorotase (EC 3.5.2.3). Genes: pyrC (H8F01_19880, A0A7G8Q3C0)
  (S)-dihydroorotate + H2O = N-carbamoyl-L-aspartate + H(+) [RHEA:24296]

Sub-pathway: orotate from (S)-dihydroorotate (quinone route)
Step 1 of 1: dihydroorotate dehydrogenase (quinone) (EC 1.3.5.2). Genes: pyrD (H8F01_17080, A0A7G8Q1X2)
  (S)-dihydroorotate + a quinone = orotate + a quinol [RHEA:30187]

Sub-pathway: UMP from orotate
Step 1 of 2: orotate phosphoribosyltransferase (EC 2.4.2.10). Genes: pyrE (H8F01_10595, A0A7G8Q9R1)
  orotidine 5'-phosphate + diphosphate = orotate + 5-phospho-alpha-D-ribose 1-diphosphate [RHEA:10380]
Step 2 of 2: orotidine-5'-phosphate decarboxylase (EC 4.1.1.23). Genes: pyrF (H8F01_05850, A0A7G8Q798)
  orotidine 5'-phosphate + H(+) = UMP + CO2 [RHEA:11596]

Pathway: UMP biosynthesis via de novo pathway (pyrimidine metabolism) in Dyella telluris.
